MapMan bin: Chromatin organisation > DNA methylation > RNA-independent DNA methylation > ASI1-AIPP1-EDM2 chromatin silencing regulator complex > component ASI1/IBM2
Species: Salvia bowleyana
Database: MapMan bin assignment (PLAZA 5.0)
Identifier: 12.5.2.5.1
Parent bin: Chromatin organisation > DNA methylation > RNA-independent DNA methylation > ASI1-AIPP1-EDM2 chromatin silencing regulator complex

Genes assigned to this bin (2):
- SalBow4G1139
- SalBow5G1493
